Aminoacyl-tRNA biosynthesis - Corynebacterium crudilactis
KEGG pathway ccjz00970
Organism: Corynebacterium crudilactis (Prokaryotes > Bacteria > Actinomycetota > Corynebacterium)
The steps and any description are KEGG's general ones. This genome's genes are matched to them by orthology.
Class: Genetic Information Processing > Translation

## Reactions
  L-Tyrosine => L-Tyrosyl-tRNA(Tyr). ATP + L-Tyrosine + tRNA(Tyr) <=> AMP + Diphosphate + L-Tyrosyl-tRNA(Tyr) (R02918, EC 6.1.1.1). Catalysed by tyrosyl-tRNA synthetase: ccrud_06740.
  L-Alanine => L-Alanyl-tRNA. ATP + L-Alanine + tRNA(Ala) <=> AMP + Diphosphate + L-Alanyl-tRNA (R03038, EC 6.1.1.7). Catalysed by alanyl-tRNA synthetase: ccrud_07900.
  L-Arginine => L-Arginyl-tRNA(Arg). ATP + L-Arginine + tRNA(Arg) <=> AMP + Diphosphate + L-Arginyl-tRNA(Arg) (R03646, EC 6.1.1.19). Catalysed by arginyl-tRNA synthetase: ccrud_05695.
  L-Asparaginyl-tRNA(Asn) => L-Aspartyl-tRNA(Asn). L-Asparaginyl-tRNA(Asn) + L-Glutamate + Orthophosphate + ADP <=> L-Aspartyl-tRNA(Asn) + L-Glutamine + ATP + H2O (R04212, EC 6.3.5.6). Catalysed by aspartyl-tRNA(Asn)/glutamyl-tRNA(Gln) amidotransferase subunit A: ccrud_05995; aspartyl-tRNA(Asn)/glutamyl-tRNA(Gln) amidotransferase subunit B: ccrud_06050; aspartyl-tRNA(Asn)/glutamyl-tRNA(Gln) amidotransferase subunit C: ccrud_05990.
  L-Cysteine => L-Cysteinyl-tRNA(Cys). ATP + L-Cysteine + tRNA(Cys) <=> AMP + Diphosphate + L-Cysteinyl-tRNA(Cys) (R03650, EC 6.1.1.16). Catalysed by cysteinyl-tRNA synthetase: ccrud_11910.
  Glutaminyl-tRNA => L-Glutamyl-tRNA(Gln). Glutaminyl-tRNA + L-Glutamate + Orthophosphate + ADP <=> L-Glutamyl-tRNA(Gln) + L-Glutamine + ATP + H2O (R03905, EC 6.3.5.7). Catalysed by aspartyl-tRNA(Asn)/glutamyl-tRNA(Gln) amidotransferase subunit A: ccrud_05995; aspartyl-tRNA(Asn)/glutamyl-tRNA(Gln) amidotransferase subunit B: ccrud_06050; aspartyl-tRNA(Asn)/glutamyl-tRNA(Gln) amidotransferase subunit C: ccrud_05990.
  Glycine => Glycyl-tRNA(Gly). ATP + Glycine + tRNA(Gly) <=> AMP + Diphosphate + Glycyl-tRNA(Gly) (R03654, EC 6.1.1.14). Catalysed by glycyl-tRNA synthetase: ccrud_10045.
  L-Histidine => L-Histidyl-tRNA(His). ATP + L-Histidine + tRNA(His) <=> AMP + Diphosphate + L-Histidyl-tRNA(His) (R03655, EC 6.1.1.21). Catalysed by histidyl-tRNA synthetase: ccrud_07965.
  L-Isoleucine => L-Isoleucyl-tRNA(Ile). ATP + L-Isoleucine + tRNA(Ile) <=> AMP + Diphosphate + L-Isoleucyl-tRNA(Ile) (R03656, EC 6.1.1.5). Catalysed by isoleucyl-tRNA synthetase: ccrud_09405.
  L-Leucine => L-Leucyl-tRNA. ATP + L-Leucine + tRNA(Leu) <=> AMP + Diphosphate + L-Leucyl-tRNA (R03657, EC 6.1.1.4). Catalysed by leucyl-tRNA synthetase: ccrud_13625.
  L-Lysine => L-Lysyl-tRNA. ATP + L-Lysine + tRNA(Lys) <=> AMP + Diphosphate + L-Lysyl-tRNA (R03658, EC 6.1.1.6). Catalysed by lysyl-tRNA synthetase, class II: ccrud_12100.
  L-Methionine => L-Methionyl-tRNA. ATP + L-Methionine + tRNA(Met) <=> AMP + Diphosphate + L-Methionyl-tRNA (R03659, EC 6.1.1.10). Catalysed by methionyl-tRNA synthetase: ccrud_04410.
  L-Methionyl-tRNA + 10-Formyltetrahydrofolate <=> Tetrahydrofolate + N-Formylmethionyl-tRNA (R03940, EC 2.1.2.9). Catalysed by methionyl-tRNA formyltransferase: ccrud_07730.
  L-Phenylalanine => L-Phenylalanyl-tRNA(Phe). ATP + L-Phenylalanine + tRNA(Phe) <=> AMP + Diphosphate + L-Phenylalanyl-tRNA(Phe) (R03660, EC 6.1.1.20). Catalysed by phenylalanyl-tRNA synthetase alpha chain: ccrud_06655; phenylalanyl-tRNA synthetase beta chain: ccrud_06660.
  L-Proline => L-Prolyl-tRNA(Pro). ATP + L-Proline + tRNA(Pro) <=> AMP + Diphosphate + L-Prolyl-tRNA(Pro) (R03661, EC 6.1.1.15). Catalysed by prolyl-tRNA synthetase: ccrud_08665.
  L-Serine => L-Seryl-tRNA(Ser). ATP + L-Serine + tRNA(Ser) <=> AMP + Diphosphate + L-Seryl-tRNA(Ser) (R03662, EC 6.1.1.11). Catalysed by seryl-tRNA synthetase: ccrud_13170.
  L-Threonine => L-Threonyl-tRNA(Thr). ATP + L-Threonine + tRNA(Thr) <=> AMP + Diphosphate + L-Threonyl-tRNA(Thr) (R03663, EC 6.1.1.3). Catalysed by threonyl-tRNA synthetase: ccrud_08080.
  L-Tryptophan => L-Tryptophanyl-tRNA(Trp). ATP + L-Tryptophan + tRNA(Trp) <=> AMP + Diphosphate + L-Tryptophanyl-tRNA(Trp) (R03664, EC 6.1.1.2). Catalysed by tryptophanyl-tRNA synthetase: ccrud_03365.
  L-Valine => L-Valyl-tRNA(Val). ATP + L-Valine + tRNA(Val) <=> AMP + Diphosphate + L-Valyl-tRNA(Val) (R03665, EC 6.1.1.9). Catalysed by valyl-tRNA synthetase: ccrud_10565.
  L-Aspartate => L-Aspartyl-tRNA(Asp). tRNA(Asp) + L-Aspartate + ATP <=> L-Aspartyl-tRNA(Asp) + Diphosphate + AMP (R05577, EC 6.1.1.12). Catalysed by aspartyl-tRNA synthetase: ccrud_07915.
  L-Glutamate => L-Glutamyl-tRNA(Glu). tRNA(Glu) + L-Glutamate + ATP <=> L-Glutamyl-tRNA(Glu) + Diphosphate + AMP (R05578, EC 6.1.1.17). Catalysed by glutamyl-tRNA synthetase: ccrud_01245, ccrud_06180.
  L-Serine => L-Seryl-tRNA(Sec). ATP + L-Serine + tRNA(Sec) <=> AMP + Diphosphate + L-Seryl-tRNA(Sec) (R08218, EC 6.1.1.11). Catalysed by seryl-tRNA synthetase: ccrud_13170.

## Other genes on the map
  ccrud_00100: tRNA-Ala [K14218]
  ccrud_00080: tRNA-Ala [K14218]
  ccrud_11395: tRNA-Ala [K14218]
  ccrud_00110: tRNA-Ala [K14218]
  ccrud_05685: tRNA-Arg [K14219]
  ccrud_01170: tRNA-Arg [K14219]
  ccrud_11035: tRNA-Arg [K14219]
  ccrud_01185: tRNA-Arg [K14219]
  ccrud_04140: tRNA-Arg [K14219]
  ccrud_09970: tRNA-Asn [K14220]
  ccrud_09975: tRNA-Asn [K14220]
  ccrud_11535: tRNA-Asp [K14221]
  ccrud_11550: tRNA-Asp [K14221]
  ccrud_08110: tRNA-Cys [K14222]
  ccrud_06200: tRNA-Gln [K14223]
  ccrud_06210: tRNA-Gln [K14223]
  ccrud_06205: tRNA-Glu [K14224]
  ccrud_11555: tRNA-Glu [K14224]
  ccrud_06220: tRNA-Glu [K14224]
  ccrud_06215: tRNA-Glu [K14224]
  ccrud_10760: tRNA-Gly [K14225]
  ccrud_08100: tRNA-Gly [K14225]
  ccrud_12850: tRNA-Gly [K14225]
  ccrud_08115: tRNA-Gly [K14225]
  ccrud_08125: tRNA-Gly [K14225]
  ccrud_11045: tRNA-His [K14226]
  ccrud_00105: tRNA-Ile [K14227]
  ccrud_00075: tRNA-Ile [K14227]
  ccrud_07415: tRNA-Leu [K14228]
  ccrud_11240: tRNA-Leu [K14228]
  ccrud_06525: tRNA-Leu [K14228]
  ccrud_00185: tRNA-Leu [K14228]
  ccrud_04830: tRNA-Leu [K14228]
  ccrud_07420: tRNA-Leu [K14228]
  ccrud_11115: tRNA-Lys [K14229]
  ccrud_11120: tRNA-Lys [K14229]
  ccrud_11570: tRNA-Lys [K14229]
  ccrud_03855: tRNA-Met [K14230]
  ccrud_09960: tRNA-Met [K14230]
  ccrud_02480: tRNA-Met [K14230]
  ccrud_03960: tRNA-Met [K14230]
  ccrud_11530: tRNA-Phe [K14231]
  ccrud_10750: tRNA-Pro [K14232]
  ccrud_01430: tRNA-Pro [K14232]
  ccrud_06945: tRNA-Pro [K14232]
  ccrud_01165: tRNA-Ser [K14233]
  ccrud_01090: tRNA-Ser [K14233]
  ccrud_01255: tRNA-Ser [K14233]
  ccrud_01210: tRNA-Ser [K14233]
  ccrud_01615: tRNA-Thr [K14234]
  ccrud_02470: tRNA-Thr [K14234]
  ccrud_11830: tRNA-Thr [K14234]
  ccrud_02475: tRNA-Thr [K14234]
  ccrud_02485: tRNA-Trp [K14235]
  ccrud_02465: tRNA-Tyr [K14236]
  ccrud_08105: tRNA-Val [K14237]
  ccrud_08130: tRNA-Val [K14237]
  ccrud_08120: tRNA-Val [K14237]
  ccrud_09885: tRNA-Val [K14237]
